Ribosome 30S subunit in Liquorilactobacillus mali LM596

Genome GCF_009184705.1 (Bacilli); 21 of 21 orthologous groups present.

- RpsA, Ribosomal protein S1 (COG0539): LM596_RS06310 (WP_004563419.1, 402 aa)
- RpsB, Ribosomal protein S2 (COG0052): LM596_RS06690 (WP_003690087.1, 264 aa)
- RpsC, Ribosomal protein S3 (COG0092): LM596_RS01790 (WP_003689431.1, 218 aa)
- RpsD, Ribosomal protein S4 or related protein (COG0522): LM596_RS04870 (WP_003688938.1, 202 aa)
- RpsE, Ribosomal protein S5 (COG0098): LM596_RS01845 (WP_003689409.1, 166 aa)
- RpsF, Ribosomal protein S6 (COG0360): LM596_RS00040 (WP_010078010.1, 95 aa)
- RpsG, Ribosomal protein S7 (COG0049): LM596_RS01740 (WP_003689451.1, 156 aa)
- RpsH, Ribosomal protein S8 (COG0096): LM596_RS01830 (WP_003689414.1, 132 aa)
- RpsI, Ribosomal protein S9 (COG0103): LM596_RS01925 (WP_003689359.1, 130 aa)
- RpsJ, Ribosomal protein S10 (COG0051): LM596_RS01755 (WP_003689445.1, 102 aa)
- RpsK, Ribosomal protein S11 (COG0100): LM596_RS01885 (WP_003689375.1, 129 aa)
- RpsL, Ribosomal protein S12 (COG0048): LM596_RS01735 (WP_003689453.1, 137 aa)
- RpsM, Ribosomal protein S13 (COG0099): LM596_RS01880 (WP_003689378.1, 121 aa)
- RpsN, Ribosomal protein S14 (COG0199): LM596_RS01825 (WP_003689416.1, 61 aa), LM596_RS06875 (WP_003690009.1, 89 aa)
- RpsO, Ribosomal protein S15P/S13E (COG0184): LM596_RS07180 (WP_003689842.1, 89 aa)
- RpsP, Ribosomal protein S16 (COG0228): LM596_RS07740 (WP_003690523.1, 90 aa)
- RpsQ, Ribosomal protein S17 (COG0186): LM596_RS01805 (WP_003689424.1, 88 aa)
- RpsR, Ribosomal protein S18 (COG0238): LM596_RS00050 (WP_010078008.1, 78 aa)
- RpsS, Ribosomal protein S19 (COG0185): LM596_RS01780 (WP_003689435.1, 93 aa)
- RpsT, Ribosomal protein S20 (COG0268): LM596_RS07185 (WP_003689840.1, 84 aa)
- RpsU, Ribosomal protein S21 (COG0828): LM596_RS06490 (WP_003690207.1, 61 aa)
